Organism: Dyella psychrodurans. Proteins placed by automatic annotation (unreviewed entries).

Member: dTDP-4-dehydrorhamnose reductase (EC 1.1.1.133). Genes: rfbD (DWU99_12760, A0A370X4P3)
  dTDP-beta-L-rhamnose + NADP(+) = dTDP-4-dehydro-beta-L-rhamnose + NADPH + H(+) [RHEA:21796]

Pathway: LPS O-antigen biosynthesis (bacterial outer membrane biogenesis) in Dyella psychrodurans.
